Organism: Anthoceros agrestis
Source: MapMan bin assignment (PLAZA 5.0)

Genes assigned to this bin (1):
- AagrBONN_evm.TU.Sc2ySwM_117.3968

MapMan bin: Phytohormone action > salicylic acid > transport > salicylic acid transporter (EDS5)
Identifier: 11.8.4.1
Parent bin: Phytohormone action > salicylic acid > transport
